Organism: Nonlabens marinus S1-08. Proteins placed by automatic annotation (unreviewed entries).

Sub-pathway: UDP from UMP (UMPK route)
Step 1 of 1: UMP kinase (EC 2.7.4.22). Genes: pyrH (NMS_0513, W8VW82)
  UMP + ATP = UDP + ADP [RHEA:24400]

Sub-pathway: CTP from UDP
Step 2 of 2: CTP synthase (glutamine hydrolyzing) (EC 6.3.4.2). Genes: pyrG (NMS_2784, W8VX01)
  UTP + L-glutamine + ATP + H2O = CTP + L-glutamate + ADP + phosphate + 2 H(+) [RHEA:26426]
  UTP + NH4(+) + ATP = CTP + ADP + phosphate + 2 H(+) [RHEA:16597]
  L-glutamine + H2O = L-glutamate + NH4(+) [RHEA:15889]

Pathway: CTP biosynthesis via de novo pathway (pyrimidine metabolism) in Nonlabens marinus S1-08.
